MapMan bin: Solute transport > carrier-mediated transport > MTCC-type transporter activities > solute transporter
Species: Solanum tuberosum
Database: MapMan bin assignment (Mercator4 v7, UniTato)
Identifier: 24.2.13.32
Parent bin: Solute transport > carrier-mediated transport > MTCC-type transporter activities

Genes assigned to this bin (4):
Soltu.DM.01G018220, Soltu.DM.02G030680, Soltu.DM.03G036730, Soltu.DM.12G004350
